Organism: Lactuca sativa
Source: MapMan bin assignment (PLAZA 5.0)

Circadian clock system (33):
Lsat_1_v5_gn_4_76920 Lsat_1_v5_gn_5_141721 Lsat_1_v5_gn_8_124961 Lsat_1_v5_gn_8_21260 Lsat_1_v5_gn_5_107161 Lsat_1_v5_gn_8_12161 Lsat_1_v5_gn_9_80501 Lsat_1_v5_gn_5_72841 Lsat_1_v5_gn_1_14320 Lsat_1_v5_gn_8_4341 Lsat_1_v5_gn_3_123200 Lsat_1_v5_gn_8_70961 Lsat_1_v5_gn_4_64660 Lsat_1_v5_gn_9_56661 Lsat_1_v5_gn_4_92901 Lsat_1_v5_gn_5_148881 Lsat_1_v5_gn_9_117361 Lsat_1_v5_gn_2_115441 Lsat_1_v5_gn_3_25981 Lsat_1_v5_gn_8_72921 Lsat_1_v5_gn_7_34980 Lsat_1_v5_gn_4_35660 Lsat_1_v5_gn_3_36601 Lsat_1_v5_gn_5_169461 Lsat_1_v5_gn_5_21481
Lsat_1_v5_gn_2_110060 Lsat_1_v5_gn_9_24661 Lsat_1_v5_gn_2_109801 Lsat_1_v5_gn_1_114861 Lsat_1_v5_gn_2_94320 Lsat_1_v5_gn_6_7561 Lsat_1_v5_gn_3_45301 Lsat_1_v5_gn_3_140720

TOR (Target Of Rapamycin) signalling (16):
Lsat_1_v5_gn_4_74340, Lsat_1_v5_gn_3_125721, Lsat_1_v5_gn_4_143680, Lsat_1_v5_gn_8_137581, Lsat_1_v5_gn_9_39560, Lsat_1_v5_gn_5_13080, Lsat_1_v5_gn_8_11381, Lsat_1_v5_gn_2_37301, Lsat_1_v5_gn_1_5900, Lsat_1_v5_gn_9_38100, Lsat_1_v5_gn_9_47961, Lsat_1_v5_gn_5_152080, Lsat_1_v5_gn_6_12661, Lsat_1_v5_gn_4_59001, Lsat_1_v5_gn_1_13520, Lsat_1_v5_gn_4_31040

UPR (Unfolded Protein Response) signalling (20):
Lsat_1_v5_gn_3_14260, Lsat_1_v5_gn_6_82081, Lsat_1_v5_gn_6_82161, Lsat_1_v5_gn_2_700, Lsat_1_v5_gn_5_103081, Lsat_1_v5_gn_2_660, Lsat_1_v5_gn_2_3181, Lsat_1_v5_gn_8_131680, Lsat_1_v5_gn_3_67921, Lsat_1_v5_gn_5_157880, Lsat_1_v5_gn_5_96741, Lsat_1_v5_gn_8_116801, Lsat_1_v5_gn_2_720, Lsat_1_v5_gn_5_35720, Lsat_1_v5_gn_8_105101, Lsat_1_v5_gn_2_129120, Lsat_1_v5_gn_5_94461, Lsat_1_v5_gn_7_24060, Lsat_1_v5_gn_5_94621, Lsat_1_v5_gn_6_82141

RAM of Ace2 and Morphogenesis) signalling (18):
Lsat_1_v5_gn_2_85980, Lsat_1_v5_gn_3_117501, Lsat_1_v5_gn_3_20541, Lsat_1_v5_gn_4_126120, Lsat_1_v5_gn_4_173921, Lsat_1_v5_gn_4_91020, Lsat_1_v5_gn_5_123141, Lsat_1_v5_gn_5_78640, Lsat_1_v5_gn_6_14801, Lsat_1_v5_gn_6_75460, Lsat_1_v5_gn_6_90121, Lsat_1_v5_gn_7_113380, Lsat_1_v5_gn_7_13780, Lsat_1_v5_gn_8_46480, Lsat_1_v5_gn_8_86420, Lsat_1_v5_gn_8_92421, Lsat_1_v5_gn_9_10540, Lsat_1_v5_gn_9_105700

PpGpp (hyperphosphorylated guanylate) signalling (4):
Lsat_1_v5_gn_4_93201, Lsat_1_v5_gn_9_5980, Lsat_1_v5_gn_6_69640, Lsat_1_v5_gn_1_38241

Programmed Cell Death (PCD) system (55):
Lsat_1_v5_gn_6_90100, Lsat_1_v5_gn_1_86281, Lsat_1_v5_gn_2_99921, Lsat_1_v5_gn_4_84480, Lsat_1_v5_gn_4_159580, Lsat_1_v5_gn_8_22700, Lsat_1_v5_gn_8_162001, Lsat_1_v5_gn_1_30260, Lsat_1_v5_gn_4_140940, Lsat_1_v5_gn_5_45600, Lsat_1_v5_gn_9_117000, Lsat_1_v5_gn_3_78300, Lsat_1_v5_gn_5_108001, Lsat_1_v5_gn_4_53480, Lsat_1_v5_gn_6_90160, Lsat_1_v5_gn_4_46521, Lsat_1_v5_gn_3_127220, Lsat_1_v5_gn_9_116940, Lsat_1_v5_gn_2_3121, Lsat_1_v5_gn_2_99160, Lsat_1_v5_gn_6_105541, Lsat_1_v5_gn_6_94980, Lsat_1_v5_gn_1_121600, Lsat_1_v5_gn_7_22601, Lsat_1_v5_gn_1_91580,
Lsat_1_v5_gn_9_37781, Lsat_1_v5_gn_7_55201, Lsat_1_v5_gn_5_84081, Lsat_1_v5_gn_9_116980, Lsat_1_v5_gn_1_112601, Lsat_1_v5_gn_2_65461, Lsat_1_v5_gn_7_81961, Lsat_1_v5_gn_6_7540, Lsat_1_v5_gn_1_83660, Lsat_1_v5_gn_9_70641, Lsat_1_v5_gn_6_93780, Lsat_1_v5_gn_8_101661, Lsat_1_v5_gn_1_28321, Lsat_1_v5_gn_4_112060, Lsat_1_v5_gn_3_16800, Lsat_1_v5_gn_3_2361, Lsat_1_v5_gn_7_21141, Lsat_1_v5_gn_9_48481, Lsat_1_v5_gn_7_81920, Lsat_1_v5_gn_9_103361, Lsat_1_v5_gn_6_90220, Lsat_1_v5_gn_8_68441, Lsat_1_v5_gn_3_136181, Lsat_1_v5_gn_3_2341, Lsat_1_v5_gn_4_38221,
Lsat_1_v5_gn_6_90200, Lsat_1_v5_gn_5_10060, Lsat_1_v5_gn_9_58480, Lsat_1_v5_gn_0_33340, Lsat_1_v5_gn_7_99441

SnRK1-kinase regulatory system (32):
Lsat_1_v5_gn_5_146681, Lsat_1_v5_gn_3_15941, Lsat_1_v5_gn_3_27741, Lsat_1_v5_gn_8_85861, Lsat_1_v5_gn_5_9401, Lsat_1_v5_gn_9_103900, Lsat_1_v5_gn_2_89321, Lsat_1_v5_gn_1_83600, Lsat_1_v5_gn_5_81400, Lsat_1_v5_gn_5_184280, Lsat_1_v5_gn_5_13660, Lsat_1_v5_gn_5_130101, Lsat_1_v5_gn_9_32220, Lsat_1_v5_gn_6_88460, Lsat_1_v5_gn_4_23520, Lsat_1_v5_gn_4_63801, Lsat_1_v5_gn_7_12661, Lsat_1_v5_gn_6_102161, Lsat_1_v5_gn_5_21601, Lsat_1_v5_gn_8_56701, Lsat_1_v5_gn_4_80361, Lsat_1_v5_gn_9_44300, Lsat_1_v5_gn_9_6360, Lsat_1_v5_gn_5_139480, Lsat_1_v5_gn_6_46181,
Lsat_1_v5_gn_1_65461, Lsat_1_v5_gn_3_99781, Lsat_1_v5_gn_3_51321, Lsat_1_v5_gn_4_38441, Lsat_1_v5_gn_5_119281, Lsat_1_v5_gn_1_39081, Lsat_1_v5_gn_1_30080

Rop-GTPase regulatory system (77):
Lsat_1_v5_gn_1_119780 Lsat_1_v5_gn_1_1721 Lsat_1_v5_gn_1_23241 Lsat_1_v5_gn_1_35220 Lsat_1_v5_gn_1_69541 Lsat_1_v5_gn_1_74701 Lsat_1_v5_gn_2_109580 Lsat_1_v5_gn_2_117020 Lsat_1_v5_gn_2_120101 Lsat_1_v5_gn_2_17620 Lsat_1_v5_gn_2_25400 Lsat_1_v5_gn_2_36480 Lsat_1_v5_gn_2_40000 Lsat_1_v5_gn_2_48200 Lsat_1_v5_gn_2_58660 Lsat_1_v5_gn_2_59380 Lsat_1_v5_gn_2_70180 Lsat_1_v5_gn_2_75721 Lsat_1_v5_gn_2_98781 Lsat_1_v5_gn_3_137080 Lsat_1_v5_gn_3_26640 Lsat_1_v5_gn_3_34601 Lsat_1_v5_gn_3_35160 Lsat_1_v5_gn_3_47280 Lsat_1_v5_gn_3_72061
Lsat_1_v5_gn_3_78560 Lsat_1_v5_gn_4_143441 Lsat_1_v5_gn_4_145621 Lsat_1_v5_gn_4_32541 Lsat_1_v5_gn_4_40181 Lsat_1_v5_gn_4_69980 Lsat_1_v5_gn_4_72861 Lsat_1_v5_gn_5_102860 Lsat_1_v5_gn_5_103520 Lsat_1_v5_gn_5_113681 Lsat_1_v5_gn_5_125041 Lsat_1_v5_gn_5_130880 Lsat_1_v5_gn_5_182721 Lsat_1_v5_gn_5_188341 Lsat_1_v5_gn_5_39220 Lsat_1_v5_gn_5_65361 Lsat_1_v5_gn_6_106340 Lsat_1_v5_gn_6_13841 Lsat_1_v5_gn_6_17380 Lsat_1_v5_gn_6_24000 Lsat_1_v5_gn_6_29721 Lsat_1_v5_gn_6_38921 Lsat_1_v5_gn_6_74280 Lsat_1_v5_gn_6_82200 Lsat_1_v5_gn_7_113480
Lsat_1_v5_gn_7_17080 Lsat_1_v5_gn_7_201 Lsat_1_v5_gn_7_40760 Lsat_1_v5_gn_7_42020 Lsat_1_v5_gn_7_4700 Lsat_1_v5_gn_7_51720 Lsat_1_v5_gn_7_85980 Lsat_1_v5_gn_7_95621 Lsat_1_v5_gn_8_124201 Lsat_1_v5_gn_8_137740 Lsat_1_v5_gn_8_28081 Lsat_1_v5_gn_8_28541 Lsat_1_v5_gn_8_55060 Lsat_1_v5_gn_8_67840 Lsat_1_v5_gn_8_83340 Lsat_1_v5_gn_8_84040 Lsat_1_v5_gn_8_92261 Lsat_1_v5_gn_8_95381 Lsat_1_v5_gn_9_105441 Lsat_1_v5_gn_9_20721 Lsat_1_v5_gn_9_41241 Lsat_1_v5_gn_9_48880 Lsat_1_v5_gn_9_5160 Lsat_1_v5_gn_9_63021 Lsat_1_v5_gn_9_63061
Lsat_1_v5_gn_9_76240 Lsat_1_v5_gn_9_91001

Phosphatidylinositol and inositol phosphate system (102):
Lsat_1_v5_gn_8_167161, Lsat_1_v5_gn_1_76961, Lsat_1_v5_gn_4_30681, Lsat_1_v5_gn_3_98761, Lsat_1_v5_gn_9_113141, Lsat_1_v5_gn_4_75221, Lsat_1_v5_gn_4_141521, Lsat_1_v5_gn_3_68101, Lsat_1_v5_gn_2_102840, Lsat_1_v5_gn_4_21041, Lsat_1_v5_gn_6_69620, Lsat_1_v5_gn_4_85361, Lsat_1_v5_gn_8_116820, Lsat_1_v5_gn_6_101360, Lsat_1_v5_gn_4_12500, Lsat_1_v5_gn_8_70901, Lsat_1_v5_gn_8_36901, Lsat_1_v5_gn_5_157960, Lsat_1_v5_gn_3_98660, Lsat_1_v5_gn_5_136700, Lsat_1_v5_gn_3_140280, Lsat_1_v5_gn_8_46261, Lsat_1_v5_gn_9_109381, Lsat_1_v5_gn_4_139881, Lsat_1_v5_gn_5_186400,
Lsat_1_v5_gn_5_150521, Lsat_1_v5_gn_2_90600, Lsat_1_v5_gn_9_6160, Lsat_1_v5_gn_9_42301, Lsat_1_v5_gn_2_63361, Lsat_1_v5_gn_7_31880, Lsat_1_v5_gn_4_30740, Lsat_1_v5_gn_8_12041, Lsat_1_v5_gn_3_18841, Lsat_1_v5_gn_1_14841, Lsat_1_v5_gn_4_179941, Lsat_1_v5_gn_2_123380, Lsat_1_v5_gn_5_3401, Lsat_1_v5_gn_2_108480, Lsat_1_v5_gn_6_68281, Lsat_1_v5_gn_8_70921, Lsat_1_v5_gn_4_135081, Lsat_1_v5_gn_1_74200, Lsat_1_v5_gn_5_137961, Lsat_1_v5_gn_2_88460, Lsat_1_v5_gn_5_108021, Lsat_1_v5_gn_8_23081, Lsat_1_v5_gn_1_13121, Lsat_1_v5_gn_8_112321, Lsat_1_v5_gn_5_42641,
Lsat_1_v5_gn_8_12061, Lsat_1_v5_gn_3_53381, Lsat_1_v5_gn_2_123400, Lsat_1_v5_gn_5_41441, Lsat_1_v5_gn_9_124380, Lsat_1_v5_gn_3_106581, Lsat_1_v5_gn_2_73481, Lsat_1_v5_gn_8_12081, Lsat_1_v5_gn_1_300, Lsat_1_v5_gn_1_39180, Lsat_1_v5_gn_7_89141, Lsat_1_v5_gn_3_98880, Lsat_1_v5_gn_9_111380, Lsat_1_v5_gn_0_45760, Lsat_1_v5_gn_5_36260, Lsat_1_v5_gn_9_78041, Lsat_1_v5_gn_4_161060, Lsat_1_v5_gn_7_1081, Lsat_1_v5_gn_4_63300, Lsat_1_v5_gn_7_64840, Lsat_1_v5_gn_4_137741, Lsat_1_v5_gn_3_16460, Lsat_1_v5_gn_8_83920, Lsat_1_v5_gn_6_53240, Lsat_1_v5_gn_5_171281,
Lsat_1_v5_gn_8_57061, Lsat_1_v5_gn_3_69541, Lsat_1_v5_gn_4_14920, Lsat_1_v5_gn_9_61520, Lsat_1_v5_gn_5_70961, Lsat_1_v5_gn_6_83780, Lsat_1_v5_gn_5_118040, Lsat_1_v5_gn_1_38501, Lsat_1_v5_gn_6_109741, Lsat_1_v5_gn_6_40180, Lsat_1_v5_gn_5_105121, Lsat_1_v5_gn_9_119261, Lsat_1_v5_gn_8_152580, Lsat_1_v5_gn_3_90360, Lsat_1_v5_gn_6_28461, Lsat_1_v5_gn_7_35481, Lsat_1_v5_gn_3_98721, Lsat_1_v5_gn_1_29881, Lsat_1_v5_gn_8_43581, Lsat_1_v5_gn_8_34621, Lsat_1_v5_gn_9_35180, Lsat_1_v5_gn_1_12260, Lsat_1_v5_gn_9_29580, Lsat_1_v5_gn_7_77561, Lsat_1_v5_gn_1_115601,
Lsat_1_v5_gn_6_67540, Lsat_1_v5_gn_9_119221

Pyrophosphate homeostasis (12):
Lsat_1_v5_gn_1_31341 Lsat_1_v5_gn_1_55841 Lsat_1_v5_gn_2_77240 Lsat_1_v5_gn_4_87321 Lsat_1_v5_gn_5_93000 Lsat_1_v5_gn_6_11381 Lsat_1_v5_gn_6_32441 Lsat_1_v5_gn_6_82681 Lsat_1_v5_gn_7_44581 Lsat_1_v5_gn_7_83301 Lsat_1_v5_gn_8_62740 Lsat_1_v5_gn_9_114300

Calcium-dependent signalling (137):
Lsat_1_v5_gn_0_21020, Lsat_1_v5_gn_0_22080, Lsat_1_v5_gn_1_10461, Lsat_1_v5_gn_1_111141, Lsat_1_v5_gn_1_111681, Lsat_1_v5_gn_1_14080, Lsat_1_v5_gn_1_15680, Lsat_1_v5_gn_1_31101, Lsat_1_v5_gn_1_39941, Lsat_1_v5_gn_1_56441, Lsat_1_v5_gn_1_56760, Lsat_1_v5_gn_1_58540, Lsat_1_v5_gn_1_73080, Lsat_1_v5_gn_1_78600, Lsat_1_v5_gn_2_101780, Lsat_1_v5_gn_2_102040, Lsat_1_v5_gn_2_106341, Lsat_1_v5_gn_2_129361, Lsat_1_v5_gn_2_32020, Lsat_1_v5_gn_2_38080, Lsat_1_v5_gn_2_38321, Lsat_1_v5_gn_2_41521, Lsat_1_v5_gn_2_51220, Lsat_1_v5_gn_2_79940, Lsat_1_v5_gn_2_84220,
Lsat_1_v5_gn_2_87480, Lsat_1_v5_gn_3_110400, Lsat_1_v5_gn_3_11141, Lsat_1_v5_gn_3_111580, Lsat_1_v5_gn_3_113201, Lsat_1_v5_gn_3_113400, Lsat_1_v5_gn_3_114940, Lsat_1_v5_gn_3_124841, Lsat_1_v5_gn_3_15500, Lsat_1_v5_gn_3_19641, Lsat_1_v5_gn_3_48441, Lsat_1_v5_gn_3_50560, Lsat_1_v5_gn_3_53361, Lsat_1_v5_gn_3_53980, Lsat_1_v5_gn_3_60220, Lsat_1_v5_gn_3_72700, Lsat_1_v5_gn_3_81860, Lsat_1_v5_gn_3_99041, Lsat_1_v5_gn_4_107261, Lsat_1_v5_gn_4_109401, Lsat_1_v5_gn_4_111760, Lsat_1_v5_gn_4_12520, Lsat_1_v5_gn_4_144881, Lsat_1_v5_gn_4_156660, Lsat_1_v5_gn_4_156941,
Lsat_1_v5_gn_4_15740, Lsat_1_v5_gn_4_175540, Lsat_1_v5_gn_4_185301, Lsat_1_v5_gn_4_31741, Lsat_1_v5_gn_4_38941, Lsat_1_v5_gn_4_42441, Lsat_1_v5_gn_4_48640, Lsat_1_v5_gn_4_48881, Lsat_1_v5_gn_4_51340, Lsat_1_v5_gn_4_67060, Lsat_1_v5_gn_4_71301, Lsat_1_v5_gn_4_87261, Lsat_1_v5_gn_4_95321, Lsat_1_v5_gn_5_112780, Lsat_1_v5_gn_5_114921, Lsat_1_v5_gn_5_148080, Lsat_1_v5_gn_5_148120, Lsat_1_v5_gn_5_148140, Lsat_1_v5_gn_5_148181, Lsat_1_v5_gn_5_149341, Lsat_1_v5_gn_5_153780, Lsat_1_v5_gn_5_159601, Lsat_1_v5_gn_5_159920, Lsat_1_v5_gn_5_160840, Lsat_1_v5_gn_5_162241,
Lsat_1_v5_gn_5_175160, Lsat_1_v5_gn_5_175241, Lsat_1_v5_gn_5_176681, Lsat_1_v5_gn_5_24140, Lsat_1_v5_gn_5_3921, Lsat_1_v5_gn_5_48761, Lsat_1_v5_gn_5_65521, Lsat_1_v5_gn_5_91581, Lsat_1_v5_gn_5_91960, Lsat_1_v5_gn_6_118141, Lsat_1_v5_gn_6_27140, Lsat_1_v5_gn_6_34661, Lsat_1_v5_gn_6_38861, Lsat_1_v5_gn_6_60341, Lsat_1_v5_gn_6_75661, Lsat_1_v5_gn_6_94740, Lsat_1_v5_gn_6_9921, Lsat_1_v5_gn_7_110021, Lsat_1_v5_gn_7_1101, Lsat_1_v5_gn_7_114881, Lsat_1_v5_gn_7_116180, Lsat_1_v5_gn_7_16021, Lsat_1_v5_gn_7_25160, Lsat_1_v5_gn_7_25181, Lsat_1_v5_gn_7_27541,
Lsat_1_v5_gn_7_33641, Lsat_1_v5_gn_7_45060, Lsat_1_v5_gn_7_48481, Lsat_1_v5_gn_7_94500, Lsat_1_v5_gn_8_101300, Lsat_1_v5_gn_8_107500, Lsat_1_v5_gn_8_108500, Lsat_1_v5_gn_8_117641, Lsat_1_v5_gn_8_120901, Lsat_1_v5_gn_8_126780, Lsat_1_v5_gn_8_148500, Lsat_1_v5_gn_8_148521, Lsat_1_v5_gn_8_148641, Lsat_1_v5_gn_8_151781, Lsat_1_v5_gn_8_25621, Lsat_1_v5_gn_8_29361, Lsat_1_v5_gn_8_37940, Lsat_1_v5_gn_8_41821, Lsat_1_v5_gn_8_46221, Lsat_1_v5_gn_8_5161, Lsat_1_v5_gn_8_58460, Lsat_1_v5_gn_8_61661, Lsat_1_v5_gn_8_79700, Lsat_1_v5_gn_8_83800, Lsat_1_v5_gn_8_9421,
Lsat_1_v5_gn_9_1180, Lsat_1_v5_gn_9_14220, Lsat_1_v5_gn_9_14241, Lsat_1_v5_gn_9_16500, Lsat_1_v5_gn_9_28600, Lsat_1_v5_gn_9_29281, Lsat_1_v5_gn_9_29960, Lsat_1_v5_gn_9_34801, Lsat_1_v5_gn_9_39941, Lsat_1_v5_gn_9_59260, Lsat_1_v5_gn_9_7881, Lsat_1_v5_gn_9_94340

PEB protein-dependent signalling (8):
Lsat_1_v5_gn_0_10801, Lsat_1_v5_gn_0_18460, Lsat_1_v5_gn_1_61601, Lsat_1_v5_gn_1_61621, Lsat_1_v5_gn_2_134000, Lsat_1_v5_gn_2_17881, Lsat_1_v5_gn_2_96360, Lsat_1_v5_gn_8_7181

G-protein-dependent signalling (13):
Lsat_1_v5_gn_2_87061, Lsat_1_v5_gn_3_123940, Lsat_1_v5_gn_3_26381, Lsat_1_v5_gn_4_94241, Lsat_1_v5_gn_5_118640, Lsat_1_v5_gn_5_68120, Lsat_1_v5_gn_5_79340, Lsat_1_v5_gn_6_17640, Lsat_1_v5_gn_7_89161, Lsat_1_v5_gn_8_150440, Lsat_1_v5_gn_8_240, Lsat_1_v5_gn_8_70541, Lsat_1_v5_gn_9_109161

MapMan bin: Multi-process regulation
Identifier: 27
Child terms with annotated genes: Multi-process regulation > circadian clock system (33); Multi-process regulation > TOR (Target Of Rapamycin) signalling (16); Multi-process regulation > UPR (Unfolded Protein Response) signalling (20); Multi-process regulation > RAM (Regulation of Ace2 and Morphogenesis) signalling (18); Multi-process regulation > ppGpp (hyperphosphorylated guanylate) signalling (4); Multi-process regulation > Programmed Cell Death (PCD) system (55); Multi-process regulation > SnRK1-kinase regulatory system (32); Multi-process regulation > Rop-GTPase regulatory system (77); Multi-process regulation > phosphatidylinositol and inositol phosphate system (102); Multi-process regulation > pyrophosphate homeostasis (12); Multi-process regulation > calcium-dependent signalling (137); Multi-process regulation > PEB protein-dependent signalling (8); Multi-process regulation > G-protein-dependent signalling (13)
